CDP-diacylglycerol biosynthesis in Cercospora berteroae

Class: Phospholipid metabolism. Proteins placed by automatic annotation (unreviewed entries).

Sub-pathway: CDP-diacylglycerol from sn-glycerol 3-phosphate
Step 3 of 3: phosphatidate cytidylyltransferase (EC 2.7.7.41). Genes: CBER1_00509 (A0A2S6CB57)
  a 1,2-diacyl-sn-glycero-3-phosphate + CTP + H(+) = a CDP-1,2-diacyl-sn-glycerol + diphosphate [RHEA:16229]

Not placed at a step:
Other members. Genes: CBER1_06717 (A0A2S6CNG1)
